Organism: Solanum tuberosum
Source: MapMan bin assignment (PLAZA 5.0)

Genes assigned to this bin (2):
- LOC102581992 (probable LRR receptor-like serine/threonine-protein kinase At1g74360)
- LOC102604375 (probable LRR receptor-like serine/threonine-protein kinase At1g74360)

MapMan bin: External stimuli response > pathogen > pattern-triggered immunity (PTI) network > nematode elicitor response > receptor protein kinase (NILR)
Identifier: 26.9.1.3.1
Parent bin: External stimuli response > pathogen > pattern-triggered immunity (PTI) network > nematode elicitor response
